Carbohydrate-active enzymes of one genome, by CAZy family (locus or protein name [GenBank protein]).
Glycoside Hydrolases (GH) in 52 proteins; GlycosylTransferases (GT) in 44 proteins; Carbohydrate Esterases (CE) in 3 proteins; Carbohydrate-Binding Modules (CBM) in 12 proteins

GH1 (2): LCS67_00335 [UBS82717.1]; LCS67_03930 (BglA) [UBS83392.1]
GH2 (1): LCS67_03510 (UidA) [UBS83311.1]
GH3 (2): LCS67_13270 (NagZ) [UBS80975.1]; LCS67_07900 (BglX) [UBS84122.1]
GH4 (2): LCS67_20470 (MelA) [UBS82289.1]; LCS67_12700 [UBS80875.1]
GH8 (1): LCS67_01095 (BcsZ) [UBS82858.1]
GH13 (4): LCS67_11455 (TreY) [UBS80640.1]; LCS67_00865 [UBS82817.1]; LCS67_19620 (TreC) [UBS82135.1]; LCS67_09215 (AmyA) [UBS84355.1]
GH18+CBM5 (1): LCS67_18795 [UBS81987.1]
GH19 (2): LCS67_17125 [UBS81683.1]; LCS67_08535 [UBS84240.1]
GH19+CBM73 (1): LCS67_17730 [UBS81785.1]
GH23 (6): LCS67_05990 (MltF) [UBS83766.1]; LCS67_17030 [UBS81666.1]; LCS67_03625 (MltC) [UBS83332.1]; LCS67_18975 (SltY) [UBS82022.1]; LCS67_04795 (IagB) [UBS83551.1]; LCS67_10150 (EmtA) [UBS84518.1]
GH23+CBM50+CBM50 (1): LCS67_17595 (MltD) [UBS81764.1]
GH24 (2): LCS67_05525 [UBS83687.1]; LCS67_01155 (fragment) [UBS82869.1]
GH30 (1): LCS67_19755 (SrfJ) [UBS82162.1]
GH31 (3): LCS67_18690 [UBS81968.1]; LCS67_21670 [UBS82503.1]; LCS67_00455 (YicI) [UBS82737.1]
GH33 (1): LCS67_13030 [UBS80933.1]
GH37 (2): LCS67_10165 [UBS84813.1]; LCS67_01165 [UBS82871.1]
GH43 (1): LCS67_18155 [UBS81867.1]
GH73 (2): LCS67_13425 (FlgJ) [UBS81006.1]; LCS67_00870 [UBS82818.1]
GH77 (1): LCS67_01560 (MalQ) [UBS82945.1]
GH102 (1): LCS67_04235 (MltA) [UBS83448.1]
GH103 (1): LCS67_05025 (MltB) [UBS83597.1]
GH105 (1): LCS67_09470 [UBS84400.1]
GH108 (2): LCS67_13095 [UBS80943.1]; LCS67_18805 [UBS81989.1]
GH127 (1): LCS67_00790 [UBS82802.1]
GH186 (2): LCS67_13585 (MdoG) [UBS84843.1]; LCS67_11120 [UBS84691.1]
GHnc (3): LCS67_22605 [UBS84946.1]; LCS67_00190 [UBS82689.1]; LCS67_13320 (YceG) [UBS80985.1]
GT1 (1): LCS67_05320 (IroB) [UBS83648.1]
GT2 (9): LCS67_08160 (WcaA) [UBS84171.1]; LCS67_15240 [UBS81334.1]; LCS67_08285 [UBS84195.1]; LCS67_13580 (MdoH) [UBS81036.1]; LCS67_01085 (BcsA) [UBS82856.1]; LCS67_00660 [UBS82776.1]; LCS67_08180 (WcaE) [UBS84175.1]; LCS67_15220 [UBS81330.1]; LCS67_07340 (ArnC) [UBS84016.1]
GT4 (8): LCS67_00585 [UBS82762.1]; LCS67_00625 [UBS82769.1]; LCS67_08280 (fragment) [UBS84194.1]; LCS67_08205 (WcaI) [UBS84180.1]; LCS67_08235 (WcaL) [UBS84186.1]; LCS67_08170 (WcaC) [UBS84173.1]; LCS67_15235 [UBS81333.1]; LCS67_00600 (WaaB) [UBS84921.1]
GT5 (1): LCS67_01500 (GlgA) [UBS82934.1]
GT8 (2): LCS67_00610 (RfaJ) [UBS82766.1]; LCS67_00605 (WaaO) [UBS82765.1]
GT9 (3): LCS67_00635 (RfaC) [UBS82771.1]; LCS67_00580 (RfaQ) [UBS82761.1]; LCS67_00640 (RfaF) [UBS82772.1]
GT19 (1): LCS67_17750 (LpxB) [UBS81789.1]
GT20 (1): LCS67_09385 (OtsA) [UBS84384.1]
GT26 (1): LCS67_22105 (RffM) [UBS82575.1]
GT28 (1): LCS67_18260 (MurG) [UBS81887.1]
GT30 (1): LCS67_00575 (WaaA) [UBS82760.1]
GT35 (2): LCS67_01555 (MalP) [UBS82944.1]; LCS67_01505 (GlgP) [UBS82935.1]
GT51 (4): LCS67_17915 (MrcB) [UBS81821.1]; LCS67_06165 (PbpC) [UBS83801.1]; LCS67_01660 (MrcA) [UBS82965.1]; LCS67_02495 (MtgA) [UBS83122.1]
GT52 (1): LCS67_00595 [UBS82764.1]
GT56 (1): LCS67_22115 [UBS82577.1]
GT73 (1): LCS67_00620 (WaaZ) [UBS82768.1]
GT83 (1): LCS67_07325 (ArnT) [UBS84013.1]
GT119 (2): LCS67_18265 (FtsW) [UBS81888.1]; LCS67_15615 (MrdB) [UBS81398.1]
GT120 (1): LCS67_22110 (WzyE) [UBS82576.1]
GT121 (1): LCS67_00630 (RfaL) [UBS82770.1]
GTnc (1): LCS67_15215 [UBS81329.1]
CE8 (1): LCS67_14925 [UBS81284.1]
CE9 (1): LCS67_15435 (NagA) [UBS81370.1]
CE11 (1): LCS67_18230 (LpxC) [UBS81881.1]
CBM34+GH13 (1): LCS67_16620 (MalZ) [UBS81591.1]
CBM48+GH13 (4): LCS67_01490 (GlgX) [UBS82932.1]; LCS67_11460 (GlgX) [UBS80641.1]; LCS67_11450 (TreZ) [UBS80639.1]; LCS67_01485 (GlgB) [UBS82931.1]
CBM50 (4): LCS67_09635 (MepM) [UBS84431.1]; LCS67_05215 (LysM) [UBS83628.1]; LCS67_03995 [UBS83405.1]; LCS67_04560 (NlpD) [UBS84762.1]

Together, these records describe Salmonella sp. A7.